# Teichoic acid biosynthesis - Pollutimonas sp. M17
KEGG pathway poll00552
Organism: Pollutimonas sp. M17 (Prokaryotes > Bacteria > Betaproteobacteria > Pollutimonas)
Derived from the reference map by orthology, which does not show that the pathway is active here.
Class: Metabolism > Glycan biosynthesis and metabolism

Teichoic acids (TAs) are a class of cell surface glycopolymers found in the cell wall of Gram-positive bacteria. They are anionic polymers consisting of glycerol phosphate (GroP) or ribitol phosphate (RboP) repeat units linked by phosphodiester bonds. There are two types of teichoic acids: wall teichoic acid (WTA), which is attached to peptidoglycan by a disaccharide linkage unit, and lipoteichoic acid (LTA), which is attached to the plasma membrane by the Glc-DAG anchor. The repat units of both WTA and LTA may further be modified by glycosyl residues and/or D-alanine esters, generating structural variations.

## Reactions
  di-trans,poly-cis-Undecaprenyl diphosphate => di-trans,poly-cis-Undecaprenyl phosphate. di-trans,poly-cis-Undecaprenyl diphosphate + H2O <=> di-trans,poly-cis-Undecaprenyl phosphate + Orthophosphate (R05627, EC 3.6.1.27). Catalysed by undecaprenyl-diphosphatase: OEG81_04965.
  UDP-N-acetyl-alpha-D-glucosamine => UDP-2-acetamido-4-dehydro-2,6-dideoxyglucose. UDP-N-acetyl-alpha-D-glucosamine <=> UDP-2-acetamido-4-dehydro-2,6-dideoxyglucose + H2O (R10266, EC 4.2.1.135). Catalysed by UDP-N-acetylglucosamine 4,6-dehydratase: OEG81_01300.
